Organism: Microbotryum intermedium. Proteins placed by automatic annotation (unreviewed entries).

Sub-pathway: N-acetyl-alpha-D-glucosamine 1-phosphate from alpha-D-glucosamine 6-phosphate (route I)
Step 1 of 2: glucosamine-phosphate N-acetyltransferase (EC 2.3.1.4). Genes: BQ2448_209 (A0A238FAD9)
  D-glucosamine 6-phosphate + acetyl-CoA = N-acetyl-D-glucosamine 6-phosphate + CoA + H(+) [RHEA:10292]
Step 2 of 2: phosphoacetylglucosamine mutase (EC 5.4.2.3). Genes: BQ2448_1661 (A0A238FAS0)
  N-acetyl-alpha-D-glucosamine 1-phosphate = N-acetyl-D-glucosamine 6-phosphate [RHEA:23804]

Sub-pathway: alpha-D-glucosamine 6-phosphate from D-fructose 6-phosphate
Step 1 of 1: glutamine--fructose-6-phosphate transaminase (isomerizing) (EC 2.6.1.16). Genes: BQ2448_5057 (A0A238F8Q0)
  D-fructose 6-phosphate + L-glutamine = D-glucosamine 6-phosphate + L-glutamate [RHEA:13237]

Not placed at a step:
Other members. Genes: BQ2448_752 (A0A238F946), BQ2448_739 (A0A238FBV1)

Pathway: UDP-N-acetyl-alpha-D-glucosamine biosynthesis (nucleotide-sugar biosynthesis) in Microbotryum intermedium.
